CTP biosynthesis via de novo pathway in Nitrososphaera viennensis EN76

Class: Pyrimidine metabolism. Proteins placed by automatic annotation (unreviewed entries).

Sub-pathway: UDP from UMP (UMPK route)
Step 1 of 1: UMP kinase (EC 2.7.4.22). Genes: pyrH (NVIE_027910, A0A060HNM3)
  UMP + ATP = UDP + ADP [RHEA:24400]

Sub-pathway: CTP from UDP
Step 2 of 2: CTP synthase (glutamine hydrolyzing) (EC 6.3.4.2). Genes: pyrG (NVIE_005520, A0A060HNG8)
  UTP + L-glutamine + ATP + H2O = CTP + L-glutamate + ADP + phosphate + 2 H(+) [RHEA:26426]
  UTP + NH4(+) + ATP = CTP + ADP + phosphate + 2 H(+) [RHEA:16597]
  L-glutamine + H2O = L-glutamate + NH4(+) [RHEA:15889]
